L-leucine degradation in Ancylostoma caninum

Class: Amino-acid degradation. Proteins placed by automatic annotation (unreviewed entries).

Sub-pathway: (S)-3-hydroxy-3-methylglutaryl-CoA from 3-isovaleryl-CoA
Step 1 of 3: isovaleryl-CoA dehydrogenase (EC 1.3.8.4); short-chain acyl-CoA dehydrogenase (EC 1.3.8.1). Genes: ANCCAN_00331 (A0A368H9I5)
  3-methylbutanoyl-CoA + oxidized [electron-transfer flavoprotein] + H(+) = 3-methylbut-2-enoyl-CoA + reduced [electron-transfer flavoprotein] [RHEA:12276]
  butanoyl-CoA + oxidized [electron-transfer flavoprotein] + H(+) = (2E)-butenoyl-CoA + reduced [electron-transfer flavoprotein] [RHEA:24004]
  hexanoyl-CoA + oxidized [electron-transfer flavoprotein] + H(+) = (2E)-hexenoyl-CoA + reduced [electron-transfer flavoprotein] [RHEA:43464]
  pentanoyl-CoA + oxidized [electron-transfer flavoprotein] + H(+) = (2E)-pentenoyl-CoA + reduced [electron-transfer flavoprotein] [RHEA:43456]
Step 2 of 3: methylcrotonoyl-CoA carboxylase (EC 6.4.1.4). Genes: ANCCAN_17558 (A0A368G1S2), ANCCAN_12680 (A0A368GDM1)
  3-methylbut-2-enoyl-CoA + hydrogencarbonate + ATP = 3-methyl-(2E)-glutaconyl-CoA + ADP + phosphate + H(+) [RHEA:13589]
